EMBL GEMs Xanthomonas citri pv vignicola CFBP7111: Cysteine Metabolism
Organism: Xanthomonas citri pv vignicola CFBP7111
11 reactions and 17 genes.
The model file names no subsystems; reactions are grouped by the subsystem or pathway that their identifiers have in BiGG, VMH, KEGG or MetaCyc, so a group may be only a fragment of its pathway.

reaction | equation | compartment | EC | gene rule | PMID
AMPTASECG: Alanyl aminopeptidase (cys-gly) | Cys-Gly + H2O -> L-Cysteine + Glycine | cytosol | 3.4.13.18 | WP_089111476.1 or WP_089111679.1 or WP_089112900.1 | -
AHSERL4: Cysteine synthase  Thiosulfate | O-Acetyl-L-serine + Reduced thioredoxin + Thiosulfate <-> Acetate + L-Cysteine + H+ + Sulfite + Oxidized thioredoxin | cytosol | 2.5.1.47, 2.5.1.49, 4.2.99.8 | WP_007964534.1 | -
SADT2: Sulfate adenyltransferase | ATP + GTP + H2O + Sulfate -> Adenosine 5'-phosphosulfate + GDP + Phosphate + Diphosphate | cytosol | 2.7.7.4 | WP_003486726.1 | -
ADSK: Adenylyl-sulfate kinase | Adenosine 5'-phosphosulfate + ATP -> ADP + H+ + 3'-Phosphoadenylyl sulfate | cytosol | 2.7.1.25 | WP_089112092.1 | -
PAPSR: Phosphoadenylyl-sulfate reductase (thioredoxin) | 3'-Phosphoadenylyl sulfate + Reduced thioredoxin -> 2 H+ + Adenosine 3',5'-bisphosphate + Sulfite + Oxidized thioredoxin | cytosol | 1.8.4.8 | WP_005923050.1 or WP_007967488.1 or WP_022558611.1 or (WP_005923050.1 and WP_022558611.1) or (WP_007962220.1 and WP_022558611.1) | -
BPNT: 3',5'-bisphosphate nucleotidase | H2O + Adenosine 3',5'-bisphosphate -> AMP + Phosphate | cytosol | 3.1.3.7 | WP_007967990.1 | -
PAPSR2: Phosphoadenylyl-sulfate reductase (glutaredoxin) | Glutaredoxin (reduced) + 3'-Phosphoadenylyl sulfate -> Glutaredoxin (oxidized) + 2 H+ + Adenosine 3',5'-bisphosphate + Sulfite | cytosol | 1.8.4.8 | WP_003485599.1 or WP_022558611.1 or WP_033481211.1 or (WP_003485599.1 and WP_022558611.1) or (WP_022558611.1 and WP_033481211.1) | -
SERAT: Serine O-acetyltransferase | Acetyl-CoA + L-Serine <-> O-Acetyl-L-serine + CoA | cytosol | 2.3.1.30 | WP_003488784.1 or WP_017154665.1 | -
CYSS: Cysteine synthase | O-Acetyl-L-serine + Hydrogen sulfide -> Acetate + L-Cysteine + H+ | cytosol | 2.5.1.65 | WP_007964534.1 or WP_088409240.1 | -
CYSS_2: Cysteine synthase | O-Acetyl-L-serine + Hydrogen sulfide -> Acetate + L-Cysteine | cytosol | 2.5.1.47, 2.5.1.65 | WP_007964534.1 | -
SLCYSS: O-acetyl-L-serine sulfhydrylase | O-Acetyl-L-serine + Thiosulfate -> Acetate + S-Sulfo-L-cysteine | cytosol | 2.5.1.47 | WP_005918170.1 or WP_007964534.1 | -